Organism: Selaginella moellendorffii
Source: MapMan bin assignment (PLAZA 5.0)

Genes assigned to this bin (1):
- SMO165G0127

MapMan bin: Phytohormone action > strigolactone > biosynthesis > carotenoid cleavage dioxygenase (CCD7)
Identifier: 11.9.1.2
Parent bin: Phytohormone action > strigolactone > biosynthesis
